Organism: Corallococcus coralloides DSM 2259. Proteins placed by automatic annotation (unreviewed entries).

Member: glycerol-3-phosphate dehydrogenase [NAD(P)(+)] (EC 1.1.1.94); glycerol-3-phosphate dehydrogenase (NAD(+)) (EC 1.1.1.8). Genes: gpsA (COCOR_01244, H8MQQ9)
  sn-glycerol 3-phosphate + NAD(+) = dihydroxyacetone phosphate + NADH + H(+) [RHEA:11092]
  sn-glycerol 3-phosphate + NADP(+) = dihydroxyacetone phosphate + NADPH + H(+) [RHEA:11096]

Pathway: glycerophospholipid metabolism (membrane lipid metabolism) in Corallococcus coralloides DSM 2259.
